# Citrate cycle (TCA cycle) - Hydrogenophilus thermoluteolus
KEGG pathway htl00020
Organism: Hydrogenophilus thermoluteolus (Prokaryotes > Bacteria > other Pseudomonadota > Hydrogenophilus)
The steps and any description are KEGG's general ones. This genome's genes are matched to them by orthology.
Class: Metabolism > Carbohydrate metabolism

## Citrate cycle (TCA cycle, Krebs cycle) (module M00009, complete in this genome)
(1) Acetyl-CoA + Oxaloacetate <=> Citrate. Citrate + CoA <=> Acetyl-CoA + H2O + Oxaloacetate (R00351, EC 2.3.3.1). Catalysed by citrate synthase: HPTL_0583.
(2) Citrate <=> Isocitrate. Citrate <=> cis-Aconitate + H2O (R01325, EC 4.2.1.3). Catalysed by aconitate hydratase 2 / 2-methylisocitrate dehydratase: HPTL_1714; aconitate hydratase A / 2-methylisocitrate dehydratase: acnA (HPTL_0495). Then: Isocitrate <=> cis-Aconitate + H2O (R01900, EC 4.2.1.3). Catalysed by aconitate hydratase 2 / 2-methylisocitrate dehydratase: HPTL_1714; aconitate hydratase A / 2-methylisocitrate dehydratase: acnA. Alternatively: Citrate <=> Isocitrate (R01324, EC 4.2.1.3). Catalysed by aconitate hydratase 2 / 2-methylisocitrate dehydratase: HPTL_1714; aconitate hydratase A / 2-methylisocitrate dehydratase: acnA.
(3) Isocitrate => 2-Oxoglutarate. Isocitrate + NADP+ <=> Oxalosuccinate + NADPH + H+ (R01899, EC 1.1.1.42). Catalysed by isocitrate dehydrogenase: HPTL_1710. Then: Oxalosuccinate <=> 2-Oxoglutarate + CO2 (R00268, EC 1.1.1.42). Catalysed by isocitrate dehydrogenase: HPTL_1710. Alternatively: Isocitrate + NADP+ <=> 2-Oxoglutarate + CO2 + NADPH + H+ (R00267, EC 1.1.1.42). Catalysed by isocitrate dehydrogenase: HPTL_1710.
(4) 2-Oxoglutarate + Enzyme N6-(lipoyl)lysine => [Dihydrolipoyllysine-residue succinyltransferase] S-succinyldihydrolipoyllysine. 2-Oxoglutarate + Thiamin diphosphate <=> 3-Carboxy-1-hydroxypropyl-ThPP + CO2 (R00621, EC 1.2.4.2). Catalysed by 2-oxoglutarate dehydrogenase E1 component: sucA (HPTL_0584). Then: 3-Carboxy-1-hydroxypropyl-ThPP + Enzyme N6-(lipoyl)lysine <=> [Dihydrolipoyllysine-residue succinyltransferase] S-succinyldihydrolipoyllysine + Thiamin diphosphate (R03316, EC 1.2.4.2). Catalysed by 2-oxoglutarate dehydrogenase E1 component: sucA. Alternatively: 2-Oxoglutarate + Enzyme N6-(lipoyl)lysine <=> [Dihydrolipoyllysine-residue succinyltransferase] S-succinyldihydrolipoyllysine + CO2 (R01700, EC 1.2.4.2). Catalysed by 2-oxoglutarate dehydrogenase E1 component: sucA.
(5) [Dihydrolipoyllysine-residue succinyltransferase] S-succinyldihydrolipoyllysine <=> Succinyl-CoA + Enzyme N6-(dihydrolipoyl)lysine. Succinyl-CoA + Enzyme N6-(dihydrolipoyl)lysine <=> CoA + [Dihydrolipoyllysine-residue succinyltransferase] S-succinyldihydrolipoyllysine (R02570, EC 2.3.1.61). Catalysed by 2-oxoglutarate dehydrogenase E2 component (dihydrolipoamide succinyltransferase): sucB (HPTL_0585).
(6) Enzyme N6-(dihydrolipoyl)lysine <=> Enzyme N6-(lipoyl)lysine. Enzyme N6-(dihydrolipoyl)lysine + NAD+ <=> Enzyme N6-(lipoyl)lysine + NADH + H+ (R07618, EC 1.8.1.4). Catalysed by dihydrolipoyl dehydrogenase: HPTL_0586, HPTL_1129, HPTL_1370.
(7) Succinyl-CoA <=> Succinate. ATP + Succinate + CoA <=> ADP + Orthophosphate + Succinyl-CoA (R00405, EC 6.2.1.5). Catalysed by succinyl-CoA synthetase alpha subunit: sucD (HPTL_0686); succinyl-CoA synthetase beta subunit: sucC (HPTL_0685).
(8) Succinate <=> Fumarate. Quinone + Succinate <=> Hydroquinone + Fumarate (R02164, EC 1.3.5.1). Catalysed by succinate dehydrogenase flavoprotein subunit: sdhA (HPTL_0580); succinate dehydrogenase iron-sulfur subunit: sdhB (HPTL_0581); succinate dehydrogenase cytochrome b subunit: sdhC (HPTL_0578); succinate dehydrogenase membrane anchor subunit: sdhD (HPTL_0579).
(9) Fumarate <=> (S)-Malate. (S)-Malate <=> Fumarate + H2O (R01082, EC 4.2.1.2). Catalysed by fumarate hydratase, class I: fumA (HPTL_1620).
(10) (S)-Malate <=> Oxaloacetate. (S)-Malate + NAD+ <=> Oxaloacetate + NADH + H+ (R00342, EC 1.1.1.37). Catalysed by malate dehydrogenase: mdh (HPTL_0576).

## Pyruvate oxidation, pyruvate => acetyl-CoA (module M00307, complete in this genome)
(1) Pyruvate + Thiamin diphosphate => 2-(alpha-Hydroxyethyl)thiamine diphosphate. Pyruvate + Thiamin diphosphate <=> 2-(alpha-Hydroxyethyl)thiamine diphosphate + CO2 (R00014, EC 1.2.4.1). Catalysed by pyruvate dehydrogenase E1 component: pdhA (HPTL_1127).
(2) 2-(alpha-Hydroxyethyl)thiamine diphosphate + Enzyme N6-(lipoyl)lysine <=> [Dihydrolipoyllysine-residue acetyltransferase] S-acetyldihydrolipoyllysine + Thiamin diphosphate (R03270, EC 1.2.4.1). Catalysed by pyruvate dehydrogenase E1 component: pdhA.
(3) [Dihydrolipoyllysine-residue acetyltransferase] S-acetyldihydrolipoyllysine <=> Acetyl-CoA + Enzyme N6-(dihydrolipoyl)lysine. Acetyl-CoA + Enzyme N6-(dihydrolipoyl)lysine <=> CoA + [Dihydrolipoyllysine-residue acetyltransferase] S-acetyldihydrolipoyllysine (R02569, EC 2.3.1.12). Catalysed by pyruvate dehydrogenase E2 component (dihydrolipoyllysine-residue acetyltransferase): pdhB (HPTL_1128).
- Alternative to steps 1-3: Pyruvate => Acetyl-CoA. Pyruvate + CoA + NAD+ <=> Acetyl-CoA + CO2 + NADH + H+ (R00209, EC 1.2.1.104). Catalysed by pyruvate dehydrogenase E1 component: pdhA; dihydrolipoyl dehydrogenase: HPTL_0586, HPTL_1129, HPTL_1370; pyruvate dehydrogenase E2 component (dihydrolipoyllysine-residue acetyltransferase): pdhB.
(4) Enzyme N6-(dihydrolipoyl)lysine <=> Enzyme N6-(lipoyl)lysine. Reaction R07618 (HPTL_0586, HPTL_1129, HPTL_1370), as in step 6 of module M00009.

## Modules complete in this genome
- Citrate cycle, first carbon oxidation, oxaloacetate => 2-oxoglutarate (M00010)
- Citrate cycle, second carbon oxidation, 2-oxoglutarate => oxaloacetate (M00011)
- Citrate cycle (TCA cycle, Krebs cycle) (M00009)
- Pyruvate oxidation, pyruvate => acetyl-CoA (M00307)
